One subsystem of EMBL GEMs Nitrincola lacisaponensis 4CA, a genome-scale metabolic model of Nitrincola lacisaponensis 4CA: 104 reactions and 51 genes.
The model file names no subsystems; reactions are grouped by the subsystem or pathway that their identifiers have in BiGG, VMH, KEGG or MetaCyc, so a group may be only a fragment of its pathway.

reaction | equation | compartment | EC | gene rule | PMID
3-oxoacyl-[acyl-carrier-protein] reductase (n-C4:0) | Acetoacetyl-ACP + H+ + NADPH <-> (3R)-3-Hydroxyacyl-[acyl-carrier protein] + NADP+ | cytosol | 1.1.1.100 | WP_036545249.1 or WP_036545296.1 or WP_036546254.1 | -
3-hydroxyacyl-[acyl-carrier-protein] dehydratase (n-C4:0) | (3R)-3-Hydroxyacyl-[acyl-carrier protein] -> But-2-enoyl-[acyl-carrier protein] + H2O | cytosol | 4.2.1.58 | WP_036546822.1 or WP_084154403.1 | -
Enoyl-[acyl-carrier-protein] reductase (NADH) (n-C4:0) | But-2-enoyl-[acyl-carrier protein] + H+ + NADH -> Butyryl-ACP (n-C4:0ACP) + NAD+ | cytosol | 2.3.1.- | WP_036542477.1 | -
3-oxoacyl-[acyl-carrier-protein] synthase (n-C6:0) | Butyryl-ACP (n-C4:0ACP) + H+ + Malonyl-[acyl-carrier protein] -> 3-Oxohexanoyl-[acyl-carrier protein] + Acyl carrier protein + CO2 | cytosol | 2.3.1.86 | WP_036544636.1 or WP_036546256.1 or WP_036546667.1 or WP_036549704.1 | -
3-oxoacyl-[acyl-carrier-protein] reductase (n-C6:0) | 3-Oxohexanoyl-[acyl-carrier protein] + H+ + NADPH <-> (R)-3-Hydroxyhexanoyl-[acyl-carrier protein] + NADP+ | cytosol | 2.3.1.86 | WP_036545249.1 or WP_036545296.1 or WP_036546254.1 | -
3-hydroxyacyl-[acyl-carrier-protein] dehydratase (n-C6:0) | (R)-3-Hydroxyhexanoyl-[acyl-carrier protein] -> H2O + Trans-Hex-2-enoyl-[acyl-carrier protein] | cytosol | 4.2.1.59 | WP_036546822.1 or WP_084154403.1 | -
Enoyl-[acyl-carrier-protein] reductase (NADH) (n-C6:0) | H+ + NADH + Trans-Hex-2-enoyl-[acyl-carrier protein] -> Hexanoyl-ACP (n-C6:0ACP) + NAD+ | cytosol | 2.3.1.- | WP_036542477.1 | -
3-oxoacyl-[acyl-carrier-protein] synthase (n-C8:0) | H+ + Hexanoyl-ACP (n-C6:0ACP) + Malonyl-[acyl-carrier protein] -> 3-Oxooctanoyl-[acyl-carrier protein] + Acyl carrier protein + CO2 | cytosol | 2.3.1.86 | WP_036544636.1 or WP_036546256.1 or WP_036546667.1 or WP_036549704.1 | -
3-oxoacyl-[acyl-carrier-protein] reductase (n-C8:0) | 3-Oxooctanoyl-[acyl-carrier protein] + H+ + NADPH <-> (R)-3-Hydroxyoctanoyl-[acyl-carrier protein] + NADP+ | cytosol | 2.3.1.86 | WP_036545249.1 or WP_036545296.1 or WP_036546254.1 | -
3-hydroxyacyl-[acyl-carrier-protein] dehydratase (n-C8:0) | (R)-3-Hydroxyoctanoyl-[acyl-carrier protein] -> H2O + Trans-Oct-2-enoyl-[acyl-carrier protein] | cytosol | 4.2.1.59 | WP_036546822.1 or WP_084154403.1 | -
Enoyl-[acyl-carrier-protein] reductase (NADH) (n-C8:0) | H+ + NADH + Trans-Oct-2-enoyl-[acyl-carrier protein] -> NAD+ + Octanoyl-ACP (n-C8:0ACP) | cytosol | 2.3.1.- | WP_036542477.1 | -
3-oxoacyl-[acyl-carrier-protein] synthase (n-C10:0) | H+ + Malonyl-[acyl-carrier protein] + Octanoyl-ACP (n-C8:0ACP) -> 3-Oxodecanoyl-[acyl-carrier protein] + Acyl carrier protein + CO2 | cytosol | 2.3.1.86 | WP_036544636.1 or WP_036546256.1 or WP_036546667.1 or WP_036549704.1 | -
3-oxoacyl-[acyl-carrier-protein] reductase (n-C10:0) | 3-Oxodecanoyl-[acyl-carrier protein] + H+ + NADPH <-> (R)-3-Hydroxydecanoyl-[acyl-carrier protein] + NADP+ | cytosol | 2.3.1.86 | WP_036545249.1 or WP_036545296.1 or WP_036546254.1 | -
3-hydroxyacyl-[acyl-carrier-protein] dehydratase (n-C10:0) | (R)-3-Hydroxydecanoyl-[acyl-carrier protein] -> H2O + Trans-Dec-2-enoyl-[acyl-carrier protein] | cytosol | 4.2.1.59 | WP_036546822.1 or WP_084154403.1 | -
Enoyl-[acyl-carrier-protein] reductase (NADH) (n-C10:0) | H+ + NADH + Trans-Dec-2-enoyl-[acyl-carrier protein] -> Decanoyl-ACP (n-C10:0ACP) + NAD+ | cytosol | 2.3.1.- | WP_036542477.1 | -
3-oxoacyl-[acyl-carrier-protein] synthase (n-C12:0) | Decanoyl-ACP (n-C10:0ACP) + H+ + Malonyl-[acyl-carrier protein] -> 3-Oxododecanoyl-[acyl-carrier protein] + Acyl carrier protein + CO2 | cytosol | 2.3.1.86 | WP_036544636.1 or WP_036546256.1 or WP_036546667.1 or WP_036549704.1 | -
3-oxoacyl-[acyl-carrier-protein] reductase (n-C12:0) | 3-Oxododecanoyl-[acyl-carrier protein] + H+ + NADPH <-> (R)-3-Hydroxydodecanoyl-[acyl-carrier protein] + NADP+ | cytosol | 2.3.1.86 | WP_036545249.1 or WP_036545296.1 or WP_036546254.1 | -
3-hydroxyacyl-[acyl-carrier-protein] dehydratase (n-C12:0) | (R)-3-Hydroxydodecanoyl-[acyl-carrier protein] -> H2O + Trans-Dodec-2-enoyl-[acyl-carrier protein] | cytosol | 4.2.1.59 | WP_036546822.1 or WP_084154403.1 | -
Enoyl-[acyl-carrier-protein] reductase (NADH) (n-C12:0) | H+ + NADH + Trans-Dodec-2-enoyl-[acyl-carrier protein] -> Dodecanoyl-ACP (n-C12:0ACP) + NAD+ | cytosol | 2.3.1.- | WP_036542477.1 | -
3-oxoacyl-[acyl-carrier-protein] synthase (n-C14:0) | Dodecanoyl-ACP (n-C12:0ACP) + H+ + Malonyl-[acyl-carrier protein] -> 3-Oxotetradecanoyl-[acyl-carrier protein] + Acyl carrier protein + CO2 | cytosol | 2.3.1.86 | WP_036544636.1 or WP_036546256.1 or WP_036546667.1 or WP_036549704.1 | -
3-oxoacyl-[acyl-carrier-protein] reductase (n-C14:0) | 3-Oxotetradecanoyl-[acyl-carrier protein] + H+ + NADPH <-> (R)-3-Hydroxytetradecanoyl-[acyl-carrier protein] + NADP+ | cytosol | 2.3.1.86 | WP_036545249.1 or WP_036545296.1 or WP_036546254.1 | -
3-hydroxyacyl-[acyl-carrier-protein] dehydratase (n-C14:0) | (R)-3-Hydroxytetradecanoyl-[acyl-carrier protein] -> H2O + Trans-Tetradec-2-enoyl-[acyl-carrier protein] | cytosol | 4.2.1.59 | WP_036546822.1 or WP_084154403.1 | -
Enoyl-[acyl-carrier-protein] reductase (NADH) (n-C14:0) | H+ + NADH + Trans-Tetradec-2-enoyl-[acyl-carrier protein] -> Myristoyl-ACP (n-C14:0ACP) + NAD+ | cytosol | 2.3.1.- | WP_036542477.1 | -
3-oxoacyl-[acyl-carrier-protein] synthase (n-C16:0) | H+ + Malonyl-[acyl-carrier protein] + Myristoyl-ACP (n-C14:0ACP) -> 3-Oxohexadecanoyl-[acyl-carrier protein] + Acyl carrier protein + CO2 | cytosol | 2.3.1.86 | WP_036544636.1 or WP_036546256.1 or WP_036546667.1 or WP_036549704.1 | -
3-oxoacyl-[acyl-carrier-protein] reductase (n-C16:0) | 3-Oxohexadecanoyl-[acyl-carrier protein] + H+ + NADPH <-> R-3-hydroxypalmitoyl-[acyl-carrier protein] + NADP+ | cytosol | 2.3.1.86 | WP_036545249.1 or WP_036545296.1 or WP_036546254.1 | -
3-hydroxyacyl-[acyl-carrier-protein] dehydratase (n-C16:0) | R-3-hydroxypalmitoyl-[acyl-carrier protein] -> H2O + Trans-Hexadec-2-enoyl-[acyl-carrier protein] | cytosol | 4.2.1.59 | WP_036546822.1 or WP_084154403.1 | -
Enoyl-[acyl-carrier-protein] reductase (NADH) (n-C16:0) | H+ + NADH + Trans-Hexadec-2-enoyl-[acyl-carrier protein] -> NAD+ + Palmitoyl-ACP (n-C16:0ACP) | cytosol | 1.3.1.9 | WP_036542477.1 | -
3-oxoacyl-[acyl-carrier-protein] synthase (n-C18:0) | H+ + Malonyl-[acyl-carrier protein] + Palmitoyl-ACP (n-C16:0ACP) -> 3-Oxooctadecanoyl-[acyl-carrier protein] + Acyl carrier protein + CO2 | cytosol | 2.3.1.41 | WP_036544636.1 or WP_036546256.1 or WP_036546667.1 or WP_036549704.1 | -
3-oxoacyl-[acyl-carrier-protein] reductase (n-C18:0) | 3-Oxooctadecanoyl-[acyl-carrier protein] + H+ + NADPH <-> (R)-3-Hydroxyoctadecanoyl-[acyl-carrier protein] + NADP+ | cytosol | 1.1.1.100 | WP_036545249.1 or WP_036545296.1 or WP_036546254.1 | -
3-hydroxyacyl-[acyl-carrier-protein] dehydratase (n-C18:0) | (R)-3-Hydroxyoctadecanoyl-[acyl-carrier protein] -> H2O + Trans-octadec-2-enoyl-[acyl-carrier protein] | cytosol | 4.2.1.61 | WP_036546822.1 or WP_084154403.1 | -
Enoyl-[acyl-carrier-protein] reductase (NADH) (n-C18:0) | H+ + NADH + Trans-octadec-2-enoyl-[acyl-carrier protein] -> NAD+ + Octadecanoyl-ACP (n-C18:0ACP) | cytosol | 1.3.1.9 | WP_036542477.1 | -
Acyl-[acyl-carrier-protein] synthetase (n-C14:0) | Acyl carrier protein + ATP + Tetradecanoate (n-C14:0) -> AMP + Myristoyl-ACP (n-C14:0ACP) + Diphosphate | cytosol | 6.2.1.20 | WP_051632687.1 | -
Acyl-[acyl-carrier-protein] synthetase  (n-C14:1) | Acyl carrier protein + ATP + Tetradecenoate (n-C14:1) -> AMP + Diphosphate + Cis-tetradec-7-enoyl-[acyl-carrier protein] (n-C14:1) | cytosol | 6.2.1.20 | WP_051632687.1 | -
3-oxoacyl-[acyl-carrier-protein] synthase (n-C16:1) | H+ + Malonyl-[acyl-carrier protein] + Cis-tetradec-7-enoyl-[acyl-carrier protein] (n-C14:1) -> 3-oxo-cis-palm-9-eoyl-[acyl-carrier protein] + Acyl carrier protein + CO2 | cytosol | 2.3.1.41 | WP_036544636.1 or WP_036546667.1 or WP_036549704.1 | -
3-oxoacyl-[acyl-carrier-protein] reductase (n-C16:1) | 3-oxo-cis-palm-9-eoyl-[acyl-carrier protein] + H+ + NADPH -> (R)-3-hydroxy-cis-palm-9-eoyl-[acyl-carrier protein] + NADP+ | cytosol | 1.1.1.100 | WP_036545249.1 or WP_036545296.1 or WP_036546254.1 | -
3-hydroxyacyl-[acyl-carrier-protein] dehydratase (n-C16:1) | (R)-3-hydroxy-cis-palm-9-eoyl-[acyl-carrier protein] -> H2O + Trans-3-cis-9-palmitoleoyl-[acyl-carrier protein] | cytosol | 4.2.1.61 | WP_036546822.1 or WP_084154403.1 | -
Enoyl-[acyl-carrier-protein] reductase (NADH) (n-C16:1) | H+ + NADH + Trans-3-cis-9-palmitoleoyl-[acyl-carrier protein] -> Cis-hexadec-9-enoyl-[acyl-carrier protein] (n-C16:1) + NAD+ | cytosol | 1.3.1.9 | WP_036542477.1 | -
3-oxoacyl-[acyl-carrier-protein] synthase (n-C18:1) | H+ + Cis-hexadec-9-enoyl-[acyl-carrier protein] (n-C16:1) + Malonyl-[acyl-carrier protein] -> 3-oxo-cis-vacc-11-enoyl-[acyl-carrier protein] + Acyl carrier protein + CO2 | cytosol | 2.3.1.179 | WP_036544636.1 or WP_036546256.1 or WP_036546667.1 or WP_036549704.1 | -
3-oxoacyl-[acyl-carrier-protein] reductase (n-C18:1) | 3-oxo-cis-vacc-11-enoyl-[acyl-carrier protein] + H+ + NADPH -> (R)-3-hydroxy-cis-vacc-11-enoyl-[acyl-carrier protein] + NADP+ | cytosol | 1.1.1.100 | WP_036545249.1 or WP_036545296.1 or WP_036546254.1 | -
3-hydroxyacyl-[acyl-carrier-protein] dehydratase (n-C18:1) | (R)-3-hydroxy-cis-vacc-11-enoyl-[acyl-carrier protein] -> H2O + Trans-3-cis-11-vacceoyl-[acyl-carrier protein] | cytosol | 4.2.1.61 | WP_036546822.1 or WP_084154403.1 | -
Enoyl-[acyl-carrier-protein] reductase (NADH) (n-C18:1) | H+ + NADH + Trans-3-cis-11-vacceoyl-[acyl-carrier protein] -> NAD+ + Cis-octadec-11-enoyl-[acyl-carrier protein] (n-C18:1) | cytosol | 1.3.1.9 | WP_036542477.1 | -
Acyl-[acyl-carrier-protein] synthetase  (n-C16:0) | Acyl carrier protein + ATP + Hexadecanoate (n-C16:0) -> AMP + Palmitoyl-ACP (n-C16:0ACP) + Diphosphate | cytosol | 6.2.1.20 | WP_051632687.1 | -
Acyl-[acyl-carrier-protein] synthetase  (n-C16:1) | Acyl carrier protein + ATP + Hexadecenoate (n-C16:1) -> AMP + Cis-hexadec-9-enoyl-[acyl-carrier protein] (n-C16:1) + Diphosphate | cytosol | - | WP_051632687.1 | -
Acyl-[acyl-carrier-protein] synthetase  (n-C18:1) | Acyl carrier protein + ATP + Octadecenoate (n-C18:1) -> AMP + Cis-octadec-11-enoyl-[acyl-carrier protein] (n-C18:1) + Diphosphate | cytosol | - | WP_051632687.1 | -
Acyl-[acyl-carrier-protein] synthetase  (n-C18:0) | Acyl carrier protein + ATP + Octadecanoate (n-C18:0) -> AMP + Octadecanoyl-ACP (n-C18:0ACP) + Diphosphate | cytosol | 6.2.1.20 | WP_051632687.1 | -
Acyl-[acyl-carrier-protein] synthetase  (n-C12:0) | Acyl carrier protein + ATP + Dodecanoate (n-C12:0) -> AMP + Dodecanoyl-ACP (n-C12:0ACP) + Diphosphate | cytosol | 6.2.1. | WP_051632687.1 | -
Acyl-[acyl-carrier-protein] synthetase  (n-C10:0) | Acyl carrier protein + ATP + Decanoate (n-C10:0) -> AMP + Decanoyl-ACP (n-C10:0ACP) + Diphosphate | cytosol | 6.2.1.20 | WP_051632687.1 | -
Acyl-[acyl-carrier-protein] synthetase  (n-C8:0) | Acyl carrier protein + ATP + Octanoate (n-C8:0) -> AMP + Octanoyl-ACP (n-C8:0ACP) + Diphosphate | cytosol | 6.2.1. | WP_051632687.1 | -
Trans-2-decenoyl-ACP isomerase | Trans-Dec-2-enoyl-[acyl-carrier protein] <-> Cis-dec-3-enoyl-[acyl-carrier protein] (n-C10:1) | cytosol | - | WP_036546822.1 | -
3-oxoacyl-[acyl-carrier-protein] synthase (n-C12:1) | Cis-dec-3-enoyl-[acyl-carrier protein] (n-C10:1) + H+ + Malonyl-[acyl-carrier protein] -> 3-oxo-cis-dodec-5-enoyl-[acyl-carrier protein] + Acyl carrier protein + CO2 | cytosol | 2.3.1.41 | WP_036544636.1 or WP_036546667.1 or WP_036549704.1 | -
3-oxoacyl-[acyl-carrier-protein] reductase (n-C12:1) | 3-oxo-cis-dodec-5-enoyl-[acyl-carrier protein] + H+ + NADPH -> (R)-3-hydroxy-cis-dodec-5-enoyl-[acyl-carrier protein] + NADP+ | cytosol | 1.1.1.100 | WP_036545249.1 or WP_036545296.1 or WP_036546254.1 | -
3-hydroxyacyl-[acyl-carrier-protein] dehydratase (n-C12:1) | (R)-3-hydroxy-cis-dodec-5-enoyl-[acyl-carrier protein] -> H2O + Trans-3-cis-5-dodecenoyl-[acyl-carrier protein] | cytosol | 4.2.1.61 | WP_036546822.1 or WP_084154403.1 | -
Enoyl-[acyl-carrier-protein] reductase (NADH) (n-C12:1) | H+ + NADH + Trans-3-cis-5-dodecenoyl-[acyl-carrier protein] -> Cis-dodec-5-enoyl-[acyl-carrier protein] (n-C12:1) + NAD+ | cytosol | 1.3.1.9 | WP_036542477.1 | -
3-oxoacyl-[acyl-carrier-protein] synthase (n-C14:1) | Cis-dodec-5-enoyl-[acyl-carrier protein] (n-C12:1) + H+ + Malonyl-[acyl-carrier protein] -> 3-oxo-cis-myristol-7-eoyl-[acyl-carrier protein] + Acyl carrier protein + CO2 | cytosol | 2.3.1.41 | WP_036544636.1 or WP_036546667.1 or WP_036549704.1 | -
3-oxoacyl-[acyl-carrier-protein] reductase (n-C14:1) | 3-oxo-cis-myristol-7-eoyl-[acyl-carrier protein] + H+ + NADPH -> (R)-3-hydroxy-cis-myristol-7-eoyl-[acyl-carrier protein] + NADP+ | cytosol | 1.1.1.100 | WP_036545249.1 or WP_036545296.1 or WP_036546254.1 | -
3-hydroxyacyl-[acyl-carrier-protein] dehydratase (n-C14:1) | (R)-3-hydroxy-cis-myristol-7-eoyl-[acyl-carrier protein] -> H2O + Trans-3-cis-7-myristoleoyl-[acyl-carrier protein] | cytosol | 4.2.1.61 | WP_036546822.1 or WP_084154403.1 | -
Enoyl-[acyl-carrier-protein] reductase (NADH) (n-C14:1) | H+ + NADH + Trans-3-cis-7-myristoleoyl-[acyl-carrier protein] -> NAD+ + Cis-tetradec-7-enoyl-[acyl-carrier protein] (n-C14:1) | cytosol | 1.3.1.9 | WP_036542477.1 | -
D-alanine-D-alanine ligase (reversible) | 2 D-Alanine + ATP <-> ADP + D-Alanyl-D-alanine + H+ + Phosphate | cytosol | 6.3.2.4 | WP_036543794.1 | -
UDP-N-acetylmuramoyl-L-alanyl-D-glutamyl-meso-2,6-diaminopimeloyl-D-alanyl-D-alanine synthetase | D-Alanyl-D-alanine + ATP + UDP-N-acetylmuramoyl-L-alanyl-D-gamma-glutamyl-meso-2,6-diaminopimelate -> ADP + H+ + Phosphate + UDP-N-acetylmuramoyl-L-alanyl-D-glutamyl-meso-2,6-diaminopimeloyl-D-alanyl-D-alanine | cytosol | 6.3.2.10 | WP_036543781.1 | -
Phospho-N-acetylmuramoyl-pentapeptide-transferase (meso-2,6-diaminopimelate) | Undecaprenyl phosphate + UDP-N-acetylmuramoyl-L-alanyl-D-glutamyl-meso-2,6-diaminopimeloyl-D-alanyl-D-alanine -> Undecaprenyl-diphospho-N-acetylmuramoyl-L-alanyl-D-glutamyl-meso-2,6-diaminopimeloyl-D-alanyl-D-alanine + UMP | cytosol | 2.7.8.13 | WP_036543783.1 | -
UDP-N-acetylglucosamine-N-acetylmuramyl-(pentapeptide)pyrophosphoryl-undecaprenol N-acetylglucosamine transferase | UDP-N-acetyl-D-glucosamine + Undecaprenyl-diphospho-N-acetylmuramoyl-L-alanyl-D-glutamyl-meso-2,6-diaminopimeloyl-D-alanyl-D-alanine -> H+ + Undecaprenyl-diphospho-N-acetylmuramoyl-(N-acetylglucosamine)-L-ala-D-glu-meso-2,6-diaminopimeloyl-D-ala-D-ala + UDP | cytosol | 2.4.1.227 | WP_036543792.1 | -
Ethanolamine ammonia-lyase | Ethanolamine -> Acetaldehyde + Ammonium | cytosol | 4.3.1.7 | WP_036545962.1 and WP_036545965.1 | -
Fatty-acid-CoA ligase (decanoate transport via vectoral Co-A coupling) | ATP [cytosol] + CoA [cytosol] + Decanoate (n-C10:0) [periplasm] + H+ [periplasm] -> AMP [cytosol] + Decanoyl-CoA (n-C10:0CoA) [cytosol] + H+ [cytosol] + Diphosphate [cytosol] | several | - | WP_036544543.1 or WP_036545847.1 or WP_036545869.1 or WP_036547781.1 or WP_051632880.1 | -
Fatty-acid-CoA thioesterase (decanoate) | Decanoyl-CoA (n-C10:0CoA) + H2O -> CoA + Decanoate (n-C10:0) + H+ | cytosol | 3.1.2.2 | - | -
Fatty-acid-CoA ligase (dodecanoate transport via vectoral Co-A coupling) | ATP [cytosol] + CoA [cytosol] + Dodecanoate (n-C12:0) [periplasm] + H+ [periplasm] -> AMP [cytosol] + Dodecanoyl-CoA (n-C12:0CoA) [cytosol] + H+ [cytosol] + Diphosphate [cytosol] | several | - | WP_036544543.1 or WP_036545847.1 or WP_036545869.1 or WP_036547781.1 or WP_051632880.1 | -
Fatty-acid-CoA ligase (tetradecanoate transport via vectoral Co-A coupling) | ATP [cytosol] + CoA [cytosol] + H+ [periplasm] + Tetradecanoate (n-C14:0) [periplasm] -> AMP [cytosol] + H+ [cytosol] + Diphosphate [cytosol] + Tetradecanoyl-CoA (n-C14:0CoA) [cytosol] | several | - | WP_036544543.1 or WP_036545847.1 or WP_036545869.1 or WP_036547781.1 or WP_051632880.1 | -
Fatty-acid-CoA thioesterase (tetradecanoate) | H2O + Tetradecanoyl-CoA (n-C14:0CoA) -> CoA + H+ + Tetradecanoate (n-C14:0) | cytosol | 3.1.2.2 | WP_036550177.1 | -
Fatty-acid-CoA ligase (tetradecenoate transport via vectoral Co-A coupling) | ATP [cytosol] + CoA [cytosol] + H+ [periplasm] + Tetradecenoate (n-C14:1) [periplasm] -> AMP [cytosol] + H+ [cytosol] + Diphosphate [cytosol] + Tetradecenoyl-CoA (n-C14:1CoA) [cytosol] | several | - | WP_036545847.1 or WP_036547781.1 or WP_051632880.1 | -
Fatty-acid-CoA ligase (hexadecanoate transport via vectoral Co-A coupling) | ATP [cytosol] + CoA [cytosol] + H+ [periplasm] + Hexadecanoate (n-C16:0) [periplasm] -> AMP [cytosol] + H+ [cytosol] + Palmitoyl-CoA (n-C16:0CoA) [cytosol] + Diphosphate [cytosol] | several | - | WP_036544543.1 or WP_036545847.1 or WP_036545869.1 or WP_036547781.1 or WP_051632880.1 | -
Fatty-acid-CoA thioesterase (hexadecanoate) | H2O + Palmitoyl-CoA (n-C16:0CoA) -> CoA + H+ + Hexadecanoate (n-C16:0) | cytosol | 3.1.2.22 | WP_036550177.1 | -
Fatty-acid-CoA ligase (hexadecenoate transport via vectoral Co-A coupling) | ATP [cytosol] + CoA [cytosol] + H+ [periplasm] + Hexadecenoate (n-C16:1) [periplasm] -> AMP [cytosol] + H+ [cytosol] + Hexadecenoyl-CoA (n-C16:1CoA) [cytosol] + Diphosphate [cytosol] | several | - | WP_036545847.1 or WP_036547781.1 or WP_051632880.1 | -
Fatty-acid-CoA thioesterase (hexadecenoate) | H2O + Hexadecenoyl-CoA (n-C16:1CoA) -> CoA + H+ + Hexadecenoate (n-C16:1) | cytosol | - | WP_036550177.1 | -
Fatty-acid-CoA ligase (octadecanoate transport via vectoral Co-A coupling) | ATP [cytosol] + CoA [cytosol] + H+ [periplasm] + Octadecanoate (n-C18:0) [periplasm] -> AMP [cytosol] + H+ [cytosol] + Diphosphate [cytosol] + Stearoyl-CoA (n-C18:0CoA) [cytosol] | several | - | WP_036545847.1 or WP_036547781.1 or WP_051632880.1 | -
Fatty-acid-CoA ligase (octadecenoate transport via vectoral Co-A coupling) | ATP [cytosol] + CoA [cytosol] + H+ [periplasm] + Octadecenoate (n-C18:1) [periplasm] -> AMP [cytosol] + H+ [cytosol] + Octadecenoyl-CoA (n-C18:1CoA) [cytosol] + Diphosphate [cytosol] | several | - | WP_036545847.1 or WP_036547781.1 or WP_051632880.1 | -
Fatty-acid-CoA ligase (hexanoate transport via vectoral Co-A coupling) | ATP [cytosol] + CoA [cytosol] + H+ [periplasm] + Hexanoate (n-C6:0) [periplasm] -> AMP [cytosol] + H+ [cytosol] + Hexanoyl-CoA (n-C6:0CoA) [cytosol] + Diphosphate [cytosol] | several | - | WP_036544543.1 or WP_036545847.1 or WP_036545869.1 or WP_036547781.1 or WP_051632880.1 | -
Fatty-acid-CoA ligase (octanoate transport via vectoral Co-A coupling) | ATP [cytosol] + CoA [cytosol] + H+ [periplasm] + Octanoate (n-C8:0) [periplasm] -> AMP [cytosol] + H+ [cytosol] + Octanoyl-CoA (n-C8:0CoA) [cytosol] + Diphosphate [cytosol] | several | - | WP_036544543.1 or WP_036545847.1 or WP_036545869.1 or WP_036547781.1 or WP_051632880.1 | -
Fatty-acid-CoA thioesterase (octanoate) | H2O + Octanoyl-CoA (n-C8:0CoA) -> CoA + H+ + Octanoate (n-C8:0) | cytosol | - | - | -
Glucosamine-1-phosphate N-acetyltransferase | Acetyl-CoA + D-Glucosamine 1-phosphate -> N-Acetyl-D-glucosamine 1-phosphate + CoA + H+ | cytosol | 2.3.1.157 | WP_036549090.1 | -
UDP-N-acetylglucosamine diphosphorylase | N-Acetyl-D-glucosamine 1-phosphate + H+ + UTP -> Diphosphate + UDP-N-acetyl-D-glucosamine | cytosol | 2.7.7.23 | WP_036549090.1 | -
UDP-N-acetylglucosamine 1-carboxyvinyltransferase | Phosphoenolpyruvate + UDP-N-acetyl-D-glucosamine -> Phosphate + UDP-N-acetyl-3-O-(1-carboxyvinyl)-D-glucosamine | cytosol | 2.5.1.7 | WP_036545206.1 | -
UDP-N-acetylenolpyruvoylglucosamine reductase | H+ + NADPH + UDP-N-acetyl-3-O-(1-carboxyvinyl)-D-glucosamine -> NADP+ + UDP-N-acetylmuramate | cytosol | 1.3.1.98 | WP_036546063.1 | -
UDP-N-acetylmuramoyl-L-alanine synthetase | L-Alanine + ATP + UDP-N-acetylmuramate -> ADP + H+ + Phosphate + UDP-N-acetylmuramoyl-L-alanine | cytosol | 6.3.2.8 | WP_084154365.1 | -
UDP-N-acetylmuramoyl-L-alanyl-D-glutamate synthetase | ATP + D-Glutamate + UDP-N-acetylmuramoyl-L-alanine -> ADP + H+ + Phosphate + UDP-N-acetylmuramoyl-L-alanyl-D-glutamate | cytosol | 6.3.2.9 | WP_036543789.1 | -
UDP-N-acetylmuramoyl-L-alanyl-D-glutamyl-meso-2,6-diaminopimelate synthetase | Meso-2,6-Diaminoheptanedioate + ATP + UDP-N-acetylmuramoyl-L-alanyl-D-glutamate -> ADP + H+ + Phosphate + UDP-N-acetylmuramoyl-L-alanyl-D-gamma-glutamyl-meso-2,6-diaminopimelate | cytosol | 6.3.2.13 | WP_036543779.1 | -
Alpha-D-glucose cytidylyltransferase | CTP + D-Glucose 1-phosphate + H+ <-> Diphosphate + CDP-glucose | cytosol | 2.7.7.33 | - | -
CDP glucose 4 6 dehydratase | CDP-glucose -> H2O + CDP-4-dehydro-6-deoxy-D-glucose | cytosol | 4.2.1.45 | - | -
CDP 4 dehydro 6 deoxyglucose reductase | H+ + NADH + CDP-4-dehydro-6-deoxy-D-glucose -> H2O + NAD+ + CDP-4-dehydro-3-6-dideoxy-D-glucose | cytosol | - | - | -
CDP abequose synthase | H+ + NADH + CDP-4-dehydro-3-6-dideoxy-D-glucose -> NAD+ + CDP-abequose | cytosol | - | - | -
Glucose-1-phosphate thymidylyltransferase | DTTP + D-Glucose 1-phosphate + H+ -> DTDPglucose + Diphosphate | cytosol | 2.7.7.24 | WP_036542879.1 or WP_036548091.1 | -
DTDPglucose 4,6-dehydratase | DTDPglucose -> DTDP-4-dehydro-6-deoxy-D-glucose + H2O | cytosol | 4.2.1.46 | WP_036542829.1 or WP_036543170.1 or WP_036548101.1 | -
DTDP-4-dehydrorhamnose 3,5-epimerase | DTDP-4-dehydro-6-deoxy-D-glucose -> DTDP-4-dehydro-6-deoxy-L-mannose | cytosol | 5.1.3.13 | WP_036548095.1 | -
DTDP-4-dehydrorhamnose reductase | DTDP-4-dehydro-6-deoxy-L-mannose + H+ + NADPH -> DTDP-L-rhamnose + NADP+ | cytosol | 1.1.1.133 | WP_036544309.1 or WP_036548098.1 or WP_084154334.1 | -
UTP-glucose-1-phosphate uridylyltransferase (irreversible) | D-Glucose 1-phosphate + H+ + UTP -> Diphosphate + UDPglucose | cytosol | 2.7.7.9 | WP_036545281.1 | -
UDPglucose 6-dehydrogenase | H2O + 2 NAD+ + UDPglucose -> 3 H+ + 2 NADH + UDP-D-glucuronate | cytosol | 1.1.1.22 | WP_036542803.1 or WP_036548124.1 | -
Glutamine-fructose-6-phosphate transaminase | D-Fructose 6-phosphate + L-Glutamine -> D-Glucosamine 6-phosphate + L-Glutamate | cytosol | 2.6.1.16 | WP_036544881.1 or WP_036549093.1 | -
Phosphoglucosamine mutase | D-Glucosamine 1-phosphate <-> D-Glucosamine 6-phosphate | cytosol | 5.4.2.10 | WP_036548143.1 or WP_036549487.1 | -
Glutamate racemase | D-Glutamate <-> L-Glutamate | cytosol | 5.1.1.3 | WP_036546881.1 | -
Myo-inositol 1-phosphatase | H2O + 1D-myo-Inositol 1-phosphate -> Myo-Inositol + Phosphate | cytosol | 3.1.3.25 | WP_084154424.1 | -
O-antigen Acetyl-Transferase | Acetyl-CoA + Undecaprenyl diphosphate galactose-rhamnose-mannose-abequose -> CoA + Undecaprenyl diphosphate galactose-rhamnose-mannose-abequose-acetyl | cytosol | - | - | -
Undecaprenyl-diphosphatase | H2O + Undecaprenyl diphosphate -> H+ + Phosphate + Undecaprenyl phosphate | cytosol | - | WP_036547186.1 | -
Undecaprenyl phosphate 4-amino-4-deoxy L-arabinose synthase | Undecaprenyl phosphate + Uridine 5''-diphospho-{beta}-4-deoxy-4-amino-L-arabinose -> Undecaprenyl phosphate-4-amino-4-deoxy-L-arabinose + UDP | cytosol | - | WP_084154382.1 | -
Undecaprenyl-diphosphatase (periplasm) | H2O + Undecaprenyl diphosphate -> H+ + Phosphate + Undecaprenyl phosphate | extracellular space | - | WP_036547186.1 | -
GDP-mannose phyrophosphatase | GDP-D-mannose + H2O -> GMP + 2 H+ + D-Mannose 1-phosphate | cytosol | 3.6.1.21 | - | -
Mannose-1-phosphate guanylyltransferase (GDP) | GDP + H+ + D-Mannose 1-phosphate -> GDP-D-mannose + Phosphate | cytosol | 2.7.7.22 | WP_036542817.1 or WP_036543847.1 | -

Subsystem: Cell Envelope Biosynthesis